Wybutosine-tRNA(Phe) biosynthesis in Scyliorhinus torazame

Class: tRNA modification. Proteins placed by automatic annotation (unreviewed entries).

Member: tRNA 4-demethylwyosine synthase (AdoMet-dependent) (EC 4.1.3.44). Genes: scyTo_0004786 (A0A401NX14)
  N(1)-methylguanosine(37) in tRNA(Phe) + pyruvate + S-adenosyl-L-methionine = 4-demethylwyosine(37) in tRNA(Phe) + 5'-deoxyadenosine + L-methionine + CO2 + H2O [RHEA:36347]
Member: tRNA(Phe) 7-[(3-amino-3-carboxypropyl)-4-demethylwyosine(37)-N(4)]-methyltransferase (EC 2.1.1.282). Genes: scyTo_0019221 (A0A401PV60)
  4-demethyl-7-[(3S)-3-amino-3-carboxypropyl]wyosine(37) in tRNA(Phe) + S-adenosyl-L-methionine = 7-[(3S)-3-amino-3-carboxypropyl]wyosine(37) in tRNA(Phe) + S-adenosyl-L-homocysteine + H(+) [RHEA:36635]
Member: tRNA(Phe) {7-[3-amino-3-(methoxycarbonyl)propyl]wyosine(37)-N}-methoxycarbonyltransferase (EC 2.3.1.231); tRNA(Phe) [7-(3-amino-3-carboxypropyl)wyosine(37)-O]-methyltransferase (EC 2.1.1.290). Genes: scyTo_0008734 (A0A401PCW1)
  7-[(3S)-(3-amino-3-methoxycarbonyl)propyl]wyosine(37) in tRNA(Phe) + S-adenosyl-L-methionine + CO2 = wybutosine(37) in tRNA(Phe) + S-adenosyl-L-homocysteine + 2 H(+) [RHEA:37119]
  7-[(3S)-3-amino-3-carboxypropyl]wyosine(37) in tRNA(Phe) + S-adenosyl-L-methionine = 7-[(3S)-(3-amino-3-methoxycarbonyl)propyl]wyosine(37) in tRNA(Phe) + S-adenosyl-L-homocysteine [RHEA:36903]
